A KEGG organism pathway
Organism: Streptomyces actuosus (Prokaryotes > Bacteria > Actinomycetota > Streptomyces)
Projected from a reference pathway through KEGG orthologs, so not all of it need apply to this organism.
Only part of this genome's gene assignments is listed here.

## Reactions
* epsilon-Caprolactone => 6-Hydroxyhexanoic acid. epsilon-Caprolactone + H2O <=> 6-Hydroxyhexanoic acid (R03751, EC 3.1.1.17). Catalysed by gluconolactonase: DMT42_20720.
* Adipate semialdehyde => Adipate. Adipate semialdehyde + NADP+ + H2O <=> Adipate + NADPH + H+ (R05099, EC 1.2.1.4). Catalysed by NADP-dependent aldehyde dehydrogenase: DMT42_08595.
* 5-Carboxy-2-pentenoyl-CoA => (3S)-3-Hydroxyadipyl-CoA. 5-Carboxy-2-pentenoyl-CoA + H2O <=> (3S)-3-Hydroxyadipyl-CoA (R06942, EC 4.2.1.17). Catalysed by enoyl-CoA hydratase: DMT42_27145; 3-hydroxyacyl-CoA dehydrogenase / enoyl-CoA hydratase / 3-hydroxybutyryl-CoA epimerase: DMT42_32335.
* (3S)-3-Hydroxyadipyl-CoA => 3-Oxoadipyl-CoA. (3S)-3-Hydroxyadipyl-CoA + NAD+ <=> 3-Oxoadipyl-CoA + NADH + H+ (R06941, EC 1.1.1.35). Catalysed by 3-hydroxyacyl-CoA dehydrogenase / enoyl-CoA hydratase / 3-hydroxybutyryl-CoA epimerase: DMT42_32335.

Name of this pathway: Caprolactam degradation - Streptomyces actuosus
KEGG pathway sact00930
Class: Metabolism > Xenobiotics biodegradation and metabolism
